Pathway: Quorum sensing - Chryseobacterium shandongense
KEGG pathway csha02024
Organism: Chryseobacterium shandongense (Prokaryotes > Bacteria > Bacteroidota > Chryseobacterium)
Genes are placed on KEGG's reference pathway by orthology. The organism may not use every step.
Class: Cellular Processes > Cellular community - prokaryotes

Quorum sensing (QS) is a regulatory system that allows bacteria to share information about cell density and adjust gene expression accordingly. All QS bacteria produce and release chemical signal molecules called autoinducers (AIs) that increase in concentration as a function of cell density. The most commonly studied AIs belong to one of the following three categories: acylated homoserine lactones, also referred to as AI-1, used by Gram-negative bacteria; peptide signals, used by Gram-positive bacteria; and AI-2, used by both Gram-negative and Gram-positive bacteria. QS can be divided into at least 4 steps: production of AIs by the bacterial cell; release of AIs, either actively or passively, into the surrounding environment; recognition of AIs by specific receptors; and leading to changes in gene regulation once they exceed a threshold concentration. The processes controlled by QS include virulence, competence, conjugation, antibiotic production, motility, sporulation, and biofilm formation.

## Genes
  EG350_12875: anthranilate synthase component I family protein [K01657; EC 4.1.3.27]
  EG350_12880: aminodeoxychorismate/anthranilate synthase component II [K01658; EC 4.1.3.27]
  EG350_09470: T9SS C-terminal target domain-containing protein [K20274]
  EG350_13610: long-chain fatty acid--CoA ligase [K01897; EC 6.2.1.3]
  EG350_14200: long-chain fatty acid--CoA ligase [K01897; EC 6.2.1.3]
  EG350_14040: cyclic nucleotide-binding protein [K10914]
  ribA (EG350_08850): GTP cyclohydrolase II [K01497; EC 3.5.4.25]
  ribA (EG350_17620): GTP cyclohydrolase II [K01497; EC 3.5.4.25]
  ribD (EG350_16435): bifunctional diaminohydroxyphosphoribosylaminopyrimidine deaminase/5-amino-6-(5-phosphoribosylamino)uracil reductase RibD [K11752; EC 3.5.4.26, 1.1.1.193]
  EG350_03885: efflux transporter outer membrane subunit [K18139]
  EG350_04955: TolC family protein [K18139]
  EG350_10350: TolC family protein [K18139]
  yidC (EG350_02950): membrane protein insertase YidC [K03217]
  secD (EG350_12370): protein translocase subunit SecD [K12257]
  secE (EG350_02660): preprotein translocase subunit SecE [K03073]
  secG (EG350_05265): preprotein translocase subunit SecG [K03075]
  secY (EG350_18135): preprotein translocase subunit SecY [K03076]
  yajC (EG350_02290): preprotein translocase subunit YajC [K03210]
  secA (EG350_19490): preprotein translocase subunit SecA [K03070; EC 7.4.2.8]
  ftsY (EG350_15830): signal recognition particle-docking protein FtsY [K03110]
  EG350_09420: signal recognition particle protein [K03106; EC 3.6.5.4]
  EG350_01815: phospholipase C, phosphocholine-specific [K01114; EC 3.1.4.3]
